Glycine cleavage in Ideonella dechloratans CCUG 30977

Genome GCF_021049305.1 (Betaproteobacteria); 5 of 5 orthologous groups present.

- GcvP1, Glycine cleavage system protein P (pyridoxal-binding), N-terminal domain (COG0403; EC 1.4.4.2): LRM40_RS10065 (WP_151125649.1, 978 aa)
- GcvP2, Glycine cleavage system protein P (pyridoxal-binding), C-terminal domain (COG1003; EC 1.4.4.2): LRM40_RS10065 (WP_151125649.1, 978 aa)
- GcvT, Glycine cleavage system protein T (aminomethyltransferase) (COG0404; EC 2.1.2.10): LRM40_RS10055 (WP_151125650.1, 380 aa)
- GcvH, Glycine cleavage system protein H (lipoate-binding) (COG0509): LRM40_RS10060 (WP_022981720.1, 124 aa)
- Lpd, Dihydrolipoyl dehydrogenase (COG1249; EC 1.8.1.4): LRM40_RS09215 (WP_151122847.1, 607 aa), LRM40_RS09295 (WP_151122877.1, 676 aa), LRM40_RS11170 (WP_151125937.1, 475 aa)
